# Nitrogen metabolism - Synechocystis sp. PCC 6803
KEGG pathway syn00910
Organism: Synechocystis sp. PCC 6803 (Prokaryotes > Bacteria > Cyanobacteriota > Synechocystis)
Genes are placed on KEGG's reference pathway by orthology. The organism may not use every step.
Class: Metabolism > Energy metabolism

The biological process of the nitrogen cycle is a complex interplay among different microorganisms catalyzing different reactions, where nitrogen is found in various oxidation states ranging from +5 in nitrate to -3 in ammonia. The core nitrogen cycle involves four reduction pathways and two oxidation pathways. Nitrogen fixation is the process of reducing atmospheric molecular nitrogen to ammonia, a biologically useful reduced form incorporated into amino acids and other vital compounds. The ability of fixing atmospheric nitrogen by the nitrogenase enzyme complex is present in restricted prokaryotes (diazotrophs). The other reduction pathways are assimilatory nitrate reduction and dissimilatory nitrate reduction both for conversion to ammonia, and denitrification. Denitrification is a respiration in which nitrate or nitrite is reduced as a terminal electron acceptor under low oxygen or anoxic conditions, producing gaseous nitrogen compounds (N2, NO and N2O) to the atmosphere. The two oxidation pathways are nitrification and anaerobic ammonium oxidation (anammox). Nitrification is the oxidation of ammonia (NH3) with oxygen into nitrite followed by the oxidation of nitrite into nitrate. The first step is performed by ammonia-oxidizing microorganisms (e.g., Nitrosomonas and Nitrosococcus) and the second step by nitrite-oxidizing microorganisms (e.g., Nitrobacter). Anammox is a biochemical process of oxidizing ammonium (NH4+) into dinitrogen gas (N2) using nitrite as an electron acceptor. It occurs in the anammoxosome, a membrane bound compartment inside the cytoplasm, of anammox bacteria (e.g., Planctomycetes).

Assimilatory nitrate reduction, nitrate => ammonia (module M00531, complete in this genome)
Step 1: Nitrate => Nitrite. Nitrite + H2O + 2 Oxidized ferredoxin <=> Nitrate + 2 Reduced ferredoxin (R00791, EC 1.7.7.2). Catalysed by ferredoxin-nitrate reductase: narB (sll1454).
Step 2: Nitrite => Ammonia. Ammonia + 2 H2O + 6 Oxidized ferredoxin <=> Nitrite + 6 Reduced ferredoxin + 6 H+ (R00790, EC 1.7.7.1). Catalysed by ferredoxin-nitrite reductase: nirA (slr0898).

Further reactions
- Nitric oxide => Nitrous oxide. 2 Nitric oxide + 2 Ferrocytochrome c + 2 H+ <=> Nitrous oxide + 2 Ferricytochrome c + H2O (R00294, EC 1.7.2.5). Catalysed by nitric oxide reductase subunit B: norB (sll0450).
- Carbamoyl phosphate => Carbamate. ATP + Carbamate <=> ADP + Carbamoyl phosphate (R01395, EC 2.7.2.2). Catalysed by carbamate kinase: arcC (sll0573).
- Ammonia => L-Glutamine. ATP + L-Glutamate + Ammonia <=> ADP + Orthophosphate + L-Glutamine (R00253, EC 6.3.1.2). Catalysed by glutamine synthetase: glnN (slr0288), glnA (slr1756).
- L-Glutamine => L-Glutamate. 2 L-Glutamate + 2 Oxidized ferredoxin <=> L-Glutamine + 2-Oxoglutarate + 2 Reduced ferredoxin + 2 H+ (R00021, EC 1.4.7.1). Catalysed by glutamate synthase (ferredoxin): gltB (sll1499), gltB (sll1502).
- L-Glutamate <=> Ammonia. L-Glutamate + NADP+ + H2O <=> 2-Oxoglutarate + Ammonia + NADPH + H+ (R00248, EC 1.4.1.13, 1.4.1.4). Catalysed by glutamate dehydrogenase (NADP+): gdhA (slr0710); glutamate synthase (NADPH) small chain: gltD (sll1027).
- L-Glutamine => L-Glutamate. 2 L-Glutamate + NADP+ <=> L-Glutamine + 2-Oxoglutarate + NADPH + H+ (R00114, EC 1.4.1.13). Catalysed by glutamate synthase (NADPH) small chain: gltD.
- CO2 => HCO3-. HCO3- + H+ <=> CO2 + H2O (R10092, EC 4.2.1.1). Catalysed by carbonic anhydrase: icfA (slr0051), icfA (slr1347).
- HCO3- + Cyanate => Carbamate. Cyanate + H+ + HCO3- <=> CO2 + Carbamate (R03546, EC 4.2.1.104). Catalysed by cyanate lyase: cynS (slr0899).
- Nitrile => Ammonia. Nitrile + 2 H2O <=> Carboxylate + Ammonia (R00540, EC 3.5.5.1). Catalysed by nitrilase: merR (sll0784).

Other genes on the map
- nrtA (sll1450): nitrate transport 45kD protein [K15576]
- nrtB (sll1451): nitrate transport protein; NrtB [K15577]
- nrtC (sll1452): nitrate transport protein; NrtC [K15578; EC 7.3.2.4]
- nrtD (sll1453): nitrate transport protein; NrtD [K15579]

Compounds on the reference map, across all species
Oxygen; CO2; Ammonia; L-Glutamate; Formate; L-Glutamine; Nitrite; Carbamoyl phosphate; Hydroxylamine; Nitrate; HCO3-; Formamide; Nitric oxide; Nitrogen; Nitrile; Nitrous oxide; Cyanate; Carbamate; Hydrazine; Nitroalkane

Modules complete in this genome
- Assimilatory nitrate reduction, nitrate => ammonia (M00531)

Related pathways
- Arginine biosynthesis; Alanine, aspartate and glutamate metabolism; Cyanoamino acid metabolism; Glyoxylate and dicarboxylate metabolism; Methane metabolism; Other carbon fixation pathways

References
- Scott JD and Ludwig RA. Azorhizobium caulinodans electron-transferring flavoprotein N electrochemically couples pyruvate dehydrogenase complex activity to N2 fixation. Microbiology 150:117-26 (2004) doi:10.1099/mic.0.26603-0
- Kneip C et al. Nitrogen fixation in eukaryotes--new models for symbiosis. BMC Evol Biol 7:55 (2007) doi:10.1186/1471-2148-7-55
- Whittaker M et al. Electron transfer during the oxidation of ammonia by the chemolithotrophic bacterium Nitrosomonas europaea. Biochim Biophys Acta 1459:346-55 (2000) doi:10.1016/S0005-2728(00)00171-7
- Cabello P et al. Nitrate reduction and the nitrogen cycle in archaea. Microbiology 150:3527-46 (2004) doi:10.1099/mic.0.27303-0
- Stolz JF and Basu P. Evolution of nitrate reductase: molecular and structural variations on a common function.
- Morozkina EV and Zvyagilskaya RA. Nitrate reductases: structure, functions, and effect of stress factors. Biochemistry (Mosc) 72:1151-60 (2007) doi:10.1134/S0006297907100124
- Jetten MS et al. Biochemistry and molecular biology of anammox bacteria. Crit Rev Biochem Mol Biol 44:65-84 (2009) doi:10.1080/10409230902722783
- Luesken FA et al. Effect of oxygen on the anaerobic methanotroph 'Candidatus Methylomirabilis oxyfera': kinetic and transcriptional analysis. Environ Microbiol 14:1024-34 (2012) doi:10.1111/j.1462-2920.2011.02682.x
- Daims H et al. Complete nitrification by Nitrospira bacteria. Nature 528:504-9 (2015) doi:10.1038/nature16461
- van Kessel MA et al. Complete nitrification by a single microorganism. Nature 528:555-9 (2015) doi:10.1038/nature16459
